Phenylacetate degradation in Nocardioides glacieisoli

Class: Aromatic compound metabolism. Proteins placed by automatic annotation (unreviewed entries).

Member: phenylacetate--CoA ligase (EC 6.2.1.30). Genes: paaF (EUA06_14800, A0A4Q2RMT8)
  2-phenylacetate + ATP + CoA = phenylacetyl-CoA + AMP + diphosphate [RHEA:20956]
